EMBL GEMs Bartonella alsatica IBS 382: Central Metabolism
Organism: Bartonella alsatica IBS 382
3 reactions and 3 genes.
The model file names no subsystems; reactions are grouped by the subsystem or pathway that their identifiers have in BiGG, VMH, KEGG or MetaCyc, so a group may be only a fragment of its pathway.

1. Glycerol-3-phosphate dehydrogenase (FAD) (G3PD), EC 1.1.99.5
   FAD + Glycerol 3-phosphate → Dihydroxyacetone phosphate + FADH2  (cytosol)
   Genes: WP_005865517.1

2. Inositol 2-dehydrogenase (INS2D), EC 1.1.1.18
   Myo-Inositol + NAD+ → H+ + NADH + 2-Inosose  (cytosol)
   Genes: WP_005864761.1

3. Pyruvate,phosphate dikinase. (PPDK), EC 2.7.9.1
   ATP + Phosphate + Pyruvate → AMP + H+ + Phosphoenolpyruvate + Diphosphate  (cytosol)
   Genes: WP_005865818.1

Genes: WP_005865517.1, WP_005864761.1, WP_005865818.1